Gut microbiome atlas model msp_0058: genome-scale metabolic model of [Ruminococcus] gnavus (metagenomic species pangenome msp_0058)
An automatically built model of a metagenomic species pangenome from the Human Gut Microbiome Atlas. It has no gene rules.

The model has 1798 reactions, 1737 metabolites and 0 genes. Metabolites by compartment: cytosol 1582, boundary 154, extracellularC 1.
The model file names no subsystems; reactions are grouped by the subsystem or pathway that their identifiers have in BiGG, VMH, KEGG or MetaCyc, so a group may be only a fragment of its pathway.

Subsystems (reactions, genes):
- Reactions with no subsystem: 521, 0
- Transport: 165, 0
- Exchange and demand reactions: 144, 0
- Purine metabolism: 67, 0
- Pyrimidine metabolism: 48, 0
- Porphyrin and chlorophyll metabolism: 45, 0
- Fatty acid biosynthesis: 37, 0
- Pentose and glucuronate interconversions: 29, 0
- Amino sugar and nucleotide sugar metabolism: 27, 0
- Arginine and proline metabolism: 27, 0
- Galactose metabolism: 26, 0
- Glycolysis / Gluconeogenesis: 25, 0
- Cysteine and methionine metabolism: 25, 0
- Glycine, serine and threonine metabolism: 20, 0
- Starch and sucrose metabolism: 19, 0
- Nicotinate and nicotinamide metabolism: 18, 0
- Phenylalanine, tyrosine and tryptophan biosynthesis: 18, 0
- Glycerolipid metabolism: 18, 0
- Aminoacyl-tRNA biosynthesis: 18, 0
- Pentose phosphate pathway: 17, 0
- Alanine, aspartate and glutamate metabolism: 16, 0
- Lysine biosynthesis: 16, 0
- Terpenoid backbone biosynthesis: 16, 0
- One carbon pool by folate: 15, 0
- Phenylalanine metabolism: 13, 0
- Fructose and mannose metabolism: 13, 0
- Valine, leucine and isoleucine biosynthesis: 13, 0
- Pyruvate metabolism: 12, 0
- Glyoxylate and dicarboxylate metabolism: 12, 0
- Propanoate metabolism: 12, 0
- Drug metabolism - other enzymes: 12, 0
- Pantothenate and CoA biosynthesis: 11, 0
- Glycerophospholipid metabolism: 11, 0
- Histidine metabolism: 11, 0
- Thiamine metabolism: 10, 0
- Tyrosine metabolism: 10, 0
- Butanoate metabolism: 10, 0
- Fatty Acid Degradation: 10, 0
- Steroid hormone biosynthesis: 10, 0
- Methane metabolism: 9, 0
- Glutathione metabolism: 9, 0
- Citrate cycle (TCA cycle): 9, 0
- Tryptophan metabolism: 9, 0
- Riboflavin metabolism: 8, 0
- Vitamin B6 metabolism: 8, 0
- Folate biosynthesis: 8, 0
- Ubiquinone and other terpenoid-quinone biosynthesis: 8, 0
- Primary bile acid biosynthesis: 8, 0
- Lipopolysaccharide biosynthesis: 8, 0
- Peptidoglycan biosynthesis: 8, 0
- Streptomycin biosynthesis: 7, 0
- Valine, leucine and isoleucine degradation: 6, 0
- Sphingolipid metabolism: 6, 0
- Nitrogen metabolism: 5, 0
- Sulfur metabolism: 5, 0
- Chloroalkane and chloroalkene degradation: 5, 0
- Lysine degradation: 4, 0
- Biotin metabolism: 4, 0
- Ascorbate and aldarate metabolism: 4, 0
- Selenocompound metabolism: 4, 0
- Taurine and hypotaurine metabolism: 3, 0
- D-Glutamine and D-glutamate metabolism: 3, 0
- D-Alanine metabolism: 3, 0
- Phosphonate and phosphinate metabolism: 3, 0
- Aminobenzoate degradation: 3, 0
- D-Arginine and D-ornithine metabolism: 3, 0
- Polyketide sugar unit biosynthesis: 3, 0
- alpha-Linolenic acid metabolism: 3, 0
- Nitrotoluene degradation: 3, 0
- Synthesis and degradation of ketone bodies: 2, 0
- beta-Alanine metabolism: 2, 0
- Carbon fixation in photosynthetic organisms: 2, 0
- Inositol phosphate metabolism: 2, 0
- L-idonate degradation: 2, 0
- Benzoate degradation: 2, 0
- Cyanoamino acid metabolism: 2, 0
- Penicillin and cephalosporin biosynthesis: 2, 0
- Phenylpropanoid biosynthesis: 2, 0
- Caprolactam degradation: 2, 0
- Atrazine degradation: 2, 0
- Butirosin and neomycin biosynthesis: 2, 0
- Biosynthesis of vancomycin group antibiotics: 2, 0
- Naphthalene degradation: 2, 0
- adenosylcobalamin biosynthesis II (aerobic): 2, 0
- glycine betaine biosynthesis IV (from glycine): 2, 0
- Geraniol degradation: 2, 0
- (aminomethyl)phosphonate degradation: 1, 0
- nylon-6 oligomer degradation: 1, 0
- pyruvate fermentation to acetate and lactate I: 1, 0
- superoxide radicals degradation: 1, 0
- glucose and glucose-1-phosphate degradation: 1, 0
- superpathway of chorismate metabolism: 1, 0
- S-methyl-5-thio-alpha-D-ribose 1-phosphate degradation II: 1, 0
- guaiacol biosynthesis: 1, 0
- pentose phosphate pathway (oxidative branch) I: 1, 0
- sorbitol biosynthesis II: 1, 0
- beta-alanine biosynthesis II: 1, 0
- choline-O-sulfate degradation: 1, 0
- succinoglycan biosynthesis: 1, 0
- D-arabinose degradation II: 1, 0
- sedoheptulose bisphosphate bypass: 1, 0
- L-lysine biosynthesis I: 1, 0
- glycocholate metabolism (bacteria): 1, 0
- methylglyoxal degradation VI: 1, 0
- superpathway of seleno-compound metabolism: 1, 0
- enterobacterial common antigen biosynthesis: 1, 0
- lactose degradation II: 1, 0
- galactitol degradation: 1, 0
- Styrene degradation: 1, 0
- poly(ribitol phosphate) wall teichoic acid biosynthesis I (B. subtilis): 1, 0
- acetyl-CoA fermentation to butanoate II: 1, 0
- Limonene and pinene degradation: 1, 0
- Biosynthesis of ansamycins: 1, 0
- Metabolism of xenobiotics by cytochrome P450: 1, 0
- long-chain fatty acid activation: 1, 0
- N-Glycan biosynthesis: 1, 0
- S-adenosyl-L-methionine cycle I: 1, 0
- Ether lipid metabolism: 1, 0
- Glycosphingolipid biosynthesis - ganglio series: 1, 0
- UREA CYCLE: 1, 0
- vancomycin resistance I: 1, 0
- Biosynthesis of unsaturated fatty acids: 1, 0
- superpathway of fatty acid biosynthesis II (plant): 1, 0
- superpathway of branched chain amino acid biosynthesis: 1, 0
- spermine and spermidine degradation I: 1, 0
- superpathway of phospholipid biosynthesis I (bacteria): 1, 0
- fructoselysine and psicoselysine degradation: 1, 0
- Flavone and flavonol biosynthesis: 1, 0
- 1,5-anhydrofructose degradation: 1, 0
- sulfide oxidation III (persulfide dioxygenase): 1, 0
- ketogluconate metabolism: 1, 0
- Glucosinolate biosynthesis: 1, 0
- ATP biosynthesis: 1, 0
- L-leucine degradation I: 1, 0

Biomass reaction Biomass_Bacteria: 54.613 H2O + 59.98 ATP + 0.001787 NAD + 4.5e-05 NADH + 0.000335 NADPH + 0.000112 NADP + 0.000168 CoA + 0.01128 NH3 + 0.000223 FAD + 0.000223 Pyridoxal phosphate + 0.000223 S-Adenosyl-L-methionine + 0.000279 Acetyl-CoA + 0.2557 L-Glutamate + 0.000223 Heme + 0.003008 Mn2+ + 0.5953 Glycine + 0.003008 Zn2+ + 0.4991 L-Alanine + 0.2091 GTP + 0.3334 L-Lysine + 0.2342 L-Aspartate + 0.000223 GSH + 0.00376 Sulfate + 0.2874 L-Arginine + 0.1298 CTP + 0.2557 L-Glutamine + 0.2097 L-Serine + 0.000223 TPP + 0.003008 Cu2+ + 0.1493 L-Methionine + 0.1401 UTP + 0.004512 Ca2+ + 0.05523 L-Tryptophan + 0.18 L-Phenylalanine + 0.134 L-Tyrosine + 3.1e-05 Malonyl-CoA + 9.8e-05 Succinyl-CoA + 0.08899 L-Cysteine + 0.000223 Tetrahydrofolate + 0.004512 Cl- + 0.4378 L-Leucine + 0.02481 dATP + 0.03327 Putrescine + 0.0921 L-Histidine + 0.000223 5-10-Methylenetetrahydrofolate + 0.2148 L-Proline + 0.2342 L-Asparagine + 0.003008 Co2+ + 0.4119 L-Valine + 0.2465 L-Threonine + 0.000223 10-Formyltetrahydrofolate + 0.000223 Chorismate + 0.000223 Riboflavin + 0.02561 dGTP + 0.007519 Mg + 0.006744 Spermidine + 0.2823 L-Isoleucine + 0.000223 5-Methyltetrahydrofolate + 0.02561 dCTP + 0.02481 TTP + 0.000223 Siroheme + 5.5e-05 Bactoprenyl diphosphate + 0.006767 Fe2+ + 0.006767 fe3 + 0.001345 two linked disacharide tripeptide murein units (uncrosslinked, middle of chain) + 0.000605 two disacharide linked murein units, tripeptide crosslinked tetrapeptide (A2pm->D-ala) (middle of chain) + 0.005381 two linked disacharide tetrapeptide murein units (uncrosslinked, middle of chain) + 0.005448 two disacharide linked murein units, tetrapeptide corsslinked tetrapeptide (A2pm->D-ala) (middle of chain) + 0.000673 three disacharide linked murein units (tetrapeptide crosslinked tetrapeptide (A2pm->D-ala) & tetrapeptide corsslinked tetrapeptide (A2pm->D-ala)) (middle of chain) => 59.81 ADP + 58.8062 Phosphate + 0.7498 PPi + 59.81 H+ + Biomass